A KEGG organism pathway
Organism: Pseudosulfitobacter pseudonitzschiae (Prokaryotes > Bacteria > Alphaproteobacteria > Pseudosulfitobacter)
Projected from a reference pathway through KEGG orthologs, so not all of it need apply to this organism.

[Interactions and regulation (reference wiring, genes placed by orthology)]
* ptsO activates manX by phosphorylation.
* manX is linked to D-Mannose 6-phosphate (relation type not given).
* D-Mannose is linked to manX (relation type not given).
* Nitrogen is linked to ptsN (relation type not given).

[Genes]
* ptsO (SULPSESMR1_02650): phosphocarrier protein NPr [K02784]
* manX (SULPSESMR1_02651): PTS system mannose-specific EIIAB component [K02793; EC 2.7.1.191]
* ptsI (SULPSESMR1_02142): phosphoenolpyruvate-protein phosphotransferase [K08484; EC 2.7.3.9]
* ptsN (SULPSESMR1_03089): nitrogen regulatory protein [K02806; EC 2.7.1.-]

This pathway is Phosphotransferase system (PTS) - Pseudosulfitobacter pseudonitzschiae.
KEGG pathway spse02060
Class: Environmental Information Processing > Membrane transport
